Organism: Rattus norvegicus (translated from human by orthology)

Regulation collected from pathway and interaction resources:
1. A6HC66 regulates transcription of [this gene product] [HTRIdb; PMID 19828020]

Target: Qpctl
Identifier: B5DFI7